Pathway: Peroxisome - Lactococcus taiwanensis
KEGG pathway lti04146
Organism: Lactococcus taiwanensis (Prokaryotes > Bacteria > Bacilli > Lactococcus)
Genes are placed on KEGG's reference pathway by orthology. The organism may not use every step.
Class: Cellular Processes > Transport and catabolism

Genes
  mvk (JW886_02925): mevalonate kinase [K00869; EC 2.7.1.36]
  JW886_02945: superoxide dismutase [K04564; EC 1.15.1.1]
